DTDP-L-rhamnose biosynthesis in Cohnella thailandensis

Class: Carbohydrate biosynthesis. Proteins placed by automatic annotation (unreviewed entries).

Member: dTDP-4-dehydrorhamnose 3,5-epimerase (EC 5.1.3.13). Genes: rfbC (H7B67_13430, A0A841SWV7)
  dTDP-4-dehydro-6-deoxy-alpha-D-glucose = dTDP-4-dehydro-beta-L-rhamnose [RHEA:16969]
Other members. Genes: rfbD (H7B67_13365, A0A841SRU8), H7B67_16250 (A0A841SWQ1), rfbD (H7B67_13380, A0A841SWU6)
